Organism: Chenopodium quinoa
Source: MapMan bin assignment (PLAZA 5.0)

Subgroup 1 (2):
- LOC110698493 (phosphatidylinositol 4-kinase alpha 1-like)
- LOC110705057 (phosphatidylinositol 4-kinase alpha 1-like)

Subgroup 2 (2):
AUR62000495, LOC110701267

Subgroup 3 (11):
LOC110686064, AUR62019398, LOC110725137, LOC110711617, LOC110728663, LOC110705757, AUR62010854, LOC110722701, AUR62023148, LOC110714877, LOC110714429

MapMan bin: Multi-process regulation > phosphatidylinositol and inositol phosphate system > biosynthesis > phosphatidylinositol kinase activities > phosphatidylinositol 4-kinase activities
Identifier: 27.5.1.4.2
Parent bin: Multi-process regulation > phosphatidylinositol and inositol phosphate system > biosynthesis > phosphatidylinositol kinase activities
Child terms with annotated genes: Multi-process regulation > phosphatidylinositol and inositol phosphate system > biosynthesis > phosphatidylinositol kinase activities > phosphatidylinositol 4-kinase activities > phosphatidylinositol 4-kinase (PI4K-alpha) (2); Multi-process regulation > phosphatidylinositol and inositol phosphate system > biosynthesis > phosphatidylinositol kinase activities > phosphatidylinositol 4-kinase activities > phosphatidylinositol 4-kinase (PI4K-beta) (2); Multi-process regulation > phosphatidylinositol and inositol phosphate system > biosynthesis > phosphatidylinositol kinase activities > phosphatidylinositol 4-kinase activities > phosphatidylinositol 4-kinase (PI4K-gamma) (11)
